# Nitrogen metabolism - Brevundimonas fontaquae
KEGG pathway bfq00910
Organism: Brevundimonas fontaquae (Prokaryotes > Bacteria > Alphaproteobacteria > Brevundimonas)
Genes are placed on KEGG's reference pathway by orthology. The organism may not use every step.
Only part of this genome's gene assignments is listed here.
Class: Metabolism > Energy metabolism

Reactions:
* Ammonia => L-Glutamine. ATP + L-Glutamate + Ammonia <=> ADP + Orthophosphate + L-Glutamine (R00253, EC 6.3.1.2). Catalysed by glutamine synthetase: glnA (JX001_10250).
* L-Glutamate <=> Ammonia. L-Glutamate + NADP+ + H2O <=> 2-Oxoglutarate + Ammonia + NADPH + H+ (R00248, EC 1.4.1.13). Catalysed by glutamate synthase (NADPH) large chain: gltB (JX001_15535).
* L-Glutamine => L-Glutamate. 2 L-Glutamate + NADP+ <=> L-Glutamine + 2-Oxoglutarate + NADPH + H+ (R00114, EC 1.4.1.13). Catalysed by glutamate synthase (NADPH) large chain: gltB.
* CO2 => HCO3-. HCO3- + H+ <=> CO2 + H2O (R10092, EC 4.2.1.1). Catalysed by carbonic anhydrase: JX001_14470.
